Regulon: Peinf101Scf02016g03008 targets (part 1 of 2)
Species: Petunia inflata
Database: PlantRegMap
Method: promoter scan with the factor's binding motif, no further support

Genes with the motif in their promoter (2526):
Peinf101Ctg11533281g00001, Peinf101Ctg12151113g00001, Peinf101Ctg12946273g00001, Peinf101Ctg12958047g00001, Peinf101Ctg13029899t00001, Peinf101Ctg13214654g00003, Peinf101Ctg13242018g00003, Peinf101Ctg13260148g00001, Peinf101Ctg13308300g00001, Peinf101Ctg13372396g00001, Peinf101Ctg13372706g00001, Peinf101Ctg13397206g00002, Peinf101Ctg13442000g00001, Peinf101Ctg13464650g00002, Peinf101Ctg13466480g00004, Peinf101Ctg13475592g00003, Peinf101Ctg13485246g00002, Peinf101Ctg13512538g00002, Peinf101Ctg13532042g00001, Peinf101Ctg13538960g00001, Peinf101Ctg13549672g00001, Peinf101Ctg13560126g00001, Peinf101Ctg13569030g00004, Peinf101Ctg13581036g00001, Peinf101Ctg13618058g00001,
Peinf101Ctg13646563g00003, Peinf101Ctg13660377g00003, Peinf101Ctg13668109g00001, Peinf101Ctg13674563g00001, Peinf101Ctg13731160g00004, Peinf101Ctg13775588g00004, Peinf101Ctg13775768g00003, Peinf101Ctg13786836g00003, Peinf101Ctg13795167g00002, Peinf101Ctg13808414g00003, Peinf101Ctg13813373g00003, Peinf101Ctg13815547g00008, Peinf101Ctg13820851g00009, Peinf101Ctg13821203g00001, Peinf101Scf00001g03003, Peinf101Scf00001g04014, Peinf101Scf00001g06026, Peinf101Scf00001g16018, Peinf101Scf00001g20017, Peinf101Scf00001g21026, Peinf101Scf00001g23027, Peinf101Scf00001g27019, Peinf101Scf00001g28004, Peinf101Scf00001g28027, Peinf101Scf00003g00010,
Peinf101Scf00007g05005, Peinf101Scf00009g18013, Peinf101Scf00011g01021, Peinf101Scf00013g09004, Peinf101Scf00013g11016, Peinf101Scf00013g13016, Peinf101Scf00013g15003, Peinf101Scf00014g10009, Peinf101Scf00015g04001, Peinf101Scf00015g06014, Peinf101Scf00015g07014, Peinf101Scf00017g00014, Peinf101Scf00018g02010, Peinf101Scf00019g01005, Peinf101Scf00019g01031, Peinf101Scf00019g01032, Peinf101Scf00019g02023, Peinf101Scf00019g02024, Peinf101Scf00019g04004, Peinf101Scf00019g10040, Peinf101Scf00019g18005, Peinf101Scf00019g18030, Peinf101Scf00019g20009, Peinf101Scf00022g02026, Peinf101Scf00022g03035,
Peinf101Scf00022g05035, Peinf101Scf00022g05046, Peinf101Scf00023g00001, Peinf101Scf00023g02010, Peinf101Scf00025g00015, Peinf101Scf00025g00021, Peinf101Scf00026g02002, Peinf101Scf00028g01014, Peinf101Scf00029g20002, Peinf101Scf00030g04018, Peinf101Scf00030g05012, Peinf101Scf00032g04019, Peinf101Scf00032g07018, Peinf101Scf00032g17017, Peinf101Scf00032g22027, Peinf101Scf00032g23022, Peinf101Scf00034g02009, Peinf101Scf00037g01008, Peinf101Scf00037g04015, Peinf101Scf00037g06010, Peinf101Scf00038g02009, Peinf101Scf00039g01005, Peinf101Scf00039g06011, Peinf101Scf00039g08012, Peinf101Scf00039g13004,
Peinf101Scf00039g23022, Peinf101Scf00039t13001, Peinf101Scf00040g04011, Peinf101Scf00041g01002, Peinf101Scf00041g15003, Peinf101Scf00042g03011, Peinf101Scf00042g04004, Peinf101Scf00043g04023, Peinf101Scf00044g14017, Peinf101Scf00044g20016, Peinf101Scf00047g01012, Peinf101Scf00049g04021, Peinf101Scf00049g04032, Peinf101Scf00049g05012, Peinf101Scf00049g05019, Peinf101Scf00049g06016, Peinf101Scf00049g09034, Peinf101Scf00049g13028, Peinf101Scf00049g14015, Peinf101Scf00050g00001, Peinf101Scf00050g06011, Peinf101Scf00050g06012, Peinf101Scf00050g08002, Peinf101Scf00053g05012, Peinf101Scf00055g00005,
Peinf101Scf00055g02030, Peinf101Scf00055g05018, Peinf101Scf00055g05019, Peinf101Scf00055g07021, Peinf101Scf00055g08022, Peinf101Scf00055g10012, Peinf101Scf00055g11005, Peinf101Scf00055g13003, Peinf101Scf00055g14022, Peinf101Scf00055g16007, Peinf101Scf00055g16010, Peinf101Scf00055g21021, Peinf101Scf00056g05007, Peinf101Scf00056g11020, Peinf101Scf00056g14010, Peinf101Scf00056g14011, Peinf101Scf00056g18027, Peinf101Scf00056g18034, Peinf101Scf00058g00006, Peinf101Scf00058g06014, Peinf101Scf00058g12012, Peinf101Scf00060g09020, Peinf101Scf00060g12003, Peinf101Scf00061g00019, Peinf101Scf00061g01024,
Peinf101Scf00061g02028, Peinf101Scf00061g03024, Peinf101Scf00062g04017, Peinf101Scf00062g06027, Peinf101Scf00064g06001, Peinf101Scf00066g02056, Peinf101Scf00066g02063, Peinf101Scf00066g02069, Peinf101Scf00067g14007, Peinf101Scf00068g06003, Peinf101Scf00070g00017, Peinf101Scf00070g02003, Peinf101Scf00070g03001, Peinf101Scf00070g08013, Peinf101Scf00070g09007, Peinf101Scf00070g16021, Peinf101Scf00071g07017, Peinf101Scf00071g15017, Peinf101Scf00073g01020, Peinf101Scf00073g06016, Peinf101Scf00073g08034, Peinf101Scf00073g12015, Peinf101Scf00073g12019, Peinf101Scf00073g15002, Peinf101Scf00073g21032,
Peinf101Scf00076g02016, Peinf101Scf00076g03007, Peinf101Scf00076g14015, Peinf101Scf00076g17011, Peinf101Scf00076g19011, Peinf101Scf00076g19013, Peinf101Scf00078g01015, Peinf101Scf00078g02022, Peinf101Scf00078g04018, Peinf101Scf00078g06046, Peinf101Scf00081g00016, Peinf101Scf00082g06020, Peinf101Scf00082g17017, Peinf101Scf00082g20019, Peinf101Scf00082g22013, Peinf101Scf00082g23022, Peinf101Scf00083g00015, Peinf101Scf00084g06010, Peinf101Scf00085g09001, Peinf101Scf00088g04012, Peinf101Scf00091g15013, Peinf101Scf00091g18013, Peinf101Scf00091g28003, Peinf101Scf00092g03019, Peinf101Scf00094g00005,
Peinf101Scf00094g02025, Peinf101Scf00094g12004, Peinf101Scf00095g06008, Peinf101Scf00095g07001, Peinf101Scf00095g10007, Peinf101Scf00098g00009, Peinf101Scf00100g01002, Peinf101Scf00100g01010, Peinf101Scf00100g07007, Peinf101Scf00101g05006, Peinf101Scf00101g05053, Peinf101Scf00102g15006, Peinf101Scf00102g27011, Peinf101Scf00102g41014, Peinf101Scf00102t20001, Peinf101Scf00107g04022, Peinf101Scf00107g05025, Peinf101Scf00107g08016, Peinf101Scf00107g08019, Peinf101Scf00113g03012, Peinf101Scf00113g05004, Peinf101Scf00113g06021, Peinf101Scf00116g01010, Peinf101Scf00116g06003, Peinf101Scf00116g06023,
Peinf101Scf00116g09003, Peinf101Scf00116g11046, Peinf101Scf00118g03002, Peinf101Scf00118g09023, Peinf101Scf00120g08017, Peinf101Scf00120g14004, Peinf101Scf00120g14033, Peinf101Scf00120g15033, Peinf101Scf00121g12015, Peinf101Scf00122g03001, Peinf101Scf00122g04022, Peinf101Scf00122g06030, Peinf101Scf00123g01011, Peinf101Scf00123g01012, Peinf101Scf00125g04031, Peinf101Scf00125g08025, Peinf101Scf00125g11008, Peinf101Scf00126g02006, Peinf101Scf00128g00018, Peinf101Scf00129g01017, Peinf101Scf00129g03003, Peinf101Scf00131g06006, Peinf101Scf00132g14017, Peinf101Scf00133g05010, Peinf101Scf00133g08017,
Peinf101Scf00133g09022, Peinf101Scf00137g05003, Peinf101Scf00138g03022, Peinf101Scf00138g04010, Peinf101Scf00140g05004, Peinf101Scf00142g06013, Peinf101Scf00142g08001, Peinf101Scf00142g16006, Peinf101Scf00144g01004, Peinf101Scf00144g01012, Peinf101Scf00144g03012, Peinf101Scf00144g03023, Peinf101Scf00144g04023, Peinf101Scf00144t01001, Peinf101Scf00145g05005, Peinf101Scf00146g00005, Peinf101Scf00146g04051, Peinf101Scf00146g04054, Peinf101Scf00146g05003, Peinf101Scf00146g05011, Peinf101Scf00146g05033, Peinf101Scf00146g12029, Peinf101Scf00146g12032, Peinf101Scf00146g12034, Peinf101Scf00146g14032,
Peinf101Scf00146g18036, Peinf101Scf00146g18049, Peinf101Scf00148g02001, Peinf101Scf00148g02010, Peinf101Scf00148g05021, Peinf101Scf00149g00010, Peinf101Scf00150g02015, Peinf101Scf00150g02017, Peinf101Scf00150g07015, Peinf101Scf00150g09035, Peinf101Scf00150g11010, Peinf101Scf00151g07001, Peinf101Scf00151g10004, Peinf101Scf00151g11012, Peinf101Scf00151g14001, Peinf101Scf00151g15022, Peinf101Scf00151g15028, Peinf101Scf00151g15029, Peinf101Scf00152g02016, Peinf101Scf00153g00012, Peinf101Scf00154g00018, Peinf101Scf00154g01052, Peinf101Scf00157g04010, Peinf101Scf00159g08023, Peinf101Scf00159g10014,
Peinf101Scf00160g01010, Peinf101Scf00160g03004, Peinf101Scf00160g14008, Peinf101Scf00167g06015, Peinf101Scf00167g07015, Peinf101Scf00168g05017, Peinf101Scf00168g12003, Peinf101Scf00168g13012, Peinf101Scf00169g13006, Peinf101Scf00170g02019, Peinf101Scf00170g06003, Peinf101Scf00170g06004, Peinf101Scf00170g06030, Peinf101Scf00171g00014, Peinf101Scf00171g02010, Peinf101Scf00172g05003, Peinf101Scf00172g07004, Peinf101Scf00172g09015, Peinf101Scf00173g03013, Peinf101Scf00174g12004, Peinf101Scf00175g00002, Peinf101Scf00175g00003, Peinf101Scf00175g01031, Peinf101Scf00175g04023, Peinf101Scf00175g07005,
Peinf101Scf00175g09009, Peinf101Scf00175g10003, Peinf101Scf00175g11019, Peinf101Scf00175g13016, Peinf101Scf00175g14019, Peinf101Scf00175g19010, Peinf101Scf00175g20004, Peinf101Scf00177g01001, Peinf101Scf00177g03016, Peinf101Scf00178g02022, Peinf101Scf00178g02025, Peinf101Scf00179g07010, Peinf101Scf00180g01011, Peinf101Scf00181g13011, Peinf101Scf00181g16030, Peinf101Scf00181g17022, Peinf101Scf00181g18011, Peinf101Scf00181g18013, Peinf101Scf00181t05001, Peinf101Scf00185g03018, Peinf101Scf00185g04007, Peinf101Scf00185g06031, Peinf101Scf00187g01015, Peinf101Scf00187g02010, Peinf101Scf00187g03019,
Peinf101Scf00187g03020, Peinf101Scf00187g04029, Peinf101Scf00187g05018, Peinf101Scf00187g05025, Peinf101Scf00190g01009, Peinf101Scf00191g28005, Peinf101Scf00191g47034, Peinf101Scf00192g04011, Peinf101Scf00193g07011, Peinf101Scf00193g09002, Peinf101Scf00193g12012, Peinf101Scf00193g12013, Peinf101Scf00197g03012, Peinf101Scf00197g05014, Peinf101Scf00197g09023, Peinf101Scf00197g10017, Peinf101Scf00197g10021, Peinf101Scf00197g12032, Peinf101Scf00197g12034, Peinf101Scf00197g17008, Peinf101Scf00197g20004, Peinf101Scf00197g24002, Peinf101Scf00197g28022, Peinf101Scf00197g30008, Peinf101Scf00198g04015,
Peinf101Scf00198g07020, Peinf101Scf00199g08007, Peinf101Scf00199g14013, Peinf101Scf00199g19017, Peinf101Scf00200g07019, Peinf101Scf00200g10006, Peinf101Scf00204g03009, Peinf101Scf00204g08008, Peinf101Scf00204g10004, Peinf101Scf00205g07015, Peinf101Scf00206g09017, Peinf101Scf00208g00013, Peinf101Scf00208g02019, Peinf101Scf00208g03001, Peinf101Scf00211g01010, Peinf101Scf00212g00001, Peinf101Scf00214g09015, Peinf101Scf00217g03012, Peinf101Scf00217g05001, Peinf101Scf00221g07020, Peinf101Scf00221g11014, Peinf101Scf00222g02024, Peinf101Scf00223g04016, Peinf101Scf00226g10008, Peinf101Scf00226g20003,
Peinf101Scf00226g36002, Peinf101Scf00227g04011, Peinf101Scf00227g05007, Peinf101Scf00227g07002, Peinf101Scf00228g03010, Peinf101Scf00228g06007, Peinf101Scf00229g00019, Peinf101Scf00229g11020, Peinf101Scf00229g13015, Peinf101Scf00229g20030, Peinf101Scf00229t15001, Peinf101Scf00231g01023, Peinf101Scf00231g01029, Peinf101Scf00231g09013, Peinf101Scf00231g14001, Peinf101Scf00231g22020, Peinf101Scf00232g06014, Peinf101Scf00232g07022, Peinf101Scf00232g09030, Peinf101Scf00234g01005, Peinf101Scf00234g04003, Peinf101Scf00234g12012, Peinf101Scf00234g13010, Peinf101Scf00235g10018, Peinf101Scf00236g09003,
Peinf101Scf00236g09005, Peinf101Scf00236g11012, Peinf101Scf00236g12019, Peinf101Scf00236g13026, Peinf101Scf00236g13031, Peinf101Scf00236g19001, Peinf101Scf00236g20013, Peinf101Scf00236g24011, Peinf101Scf00236g27003, Peinf101Scf00236g28008, Peinf101Scf00237g06006, Peinf101Scf00239g13016, Peinf101Scf00239g14002, Peinf101Scf00241g02004, Peinf101Scf00244g06027, Peinf101Scf00244g07021, Peinf101Scf00244g09018, Peinf101Scf00244g09025, Peinf101Scf00244g15002, Peinf101Scf00244g17001, Peinf101Scf00244g17008, Peinf101Scf00244g17009, Peinf101Scf00244g19009, Peinf101Scf00246g02002, Peinf101Scf00248g01004,
Peinf101Scf00248t02001, Peinf101Scf00249g02004, Peinf101Scf00249g07002, Peinf101Scf00249g07006, Peinf101Scf00249g07024, Peinf101Scf00250g02005, Peinf101Scf00251g13019, Peinf101Scf00251g19016, Peinf101Scf00251g22002, Peinf101Scf00251g23017, Peinf101Scf00254g05020, Peinf101Scf00255g00015, Peinf101Scf00255g01007, Peinf101Scf00255g03029, Peinf101Scf00255g04035, Peinf101Scf00255g06065, Peinf101Scf00255g08034, Peinf101Scf00255g11043, Peinf101Scf00256g03009, Peinf101Scf00258g04021, Peinf101Scf00258g09003, Peinf101Scf00258g15025, Peinf101Scf00259g03017, Peinf101Scf00261g00028, Peinf101Scf00261g02016,
Peinf101Scf00261g11013, Peinf101Scf00261g13017, Peinf101Scf00261g16002, Peinf101Scf00262g03020, Peinf101Scf00262g04014, Peinf101Scf00262g04017, Peinf101Scf00264g03010, Peinf101Scf00264g05022, Peinf101Scf00265g01024, Peinf101Scf00265g02018, Peinf101Scf00265g04005, Peinf101Scf00267g00003, Peinf101Scf00267g06001, Peinf101Scf00267g06024, Peinf101Scf00267g08014, Peinf101Scf00267g17008, Peinf101Scf00267g22029, Peinf101Scf00268t03001, Peinf101Scf00269g01010, Peinf101Scf00269g04015, Peinf101Scf00270g03002, Peinf101Scf00276g10005, Peinf101Scf00276g12027, Peinf101Scf00277g08008, Peinf101Scf00277g13019,
Peinf101Scf00277g15010, Peinf101Scf00278g01018, Peinf101Scf00278g03025, Peinf101Scf00278g05051, Peinf101Scf00278t05003, Peinf101Scf00279g00001, Peinf101Scf00281g02013, Peinf101Scf00281g03005, Peinf101Scf00284g02012, Peinf101Scf00284g04007, Peinf101Scf00284g04028, Peinf101Scf00286g07016, Peinf101Scf00287g01008, Peinf101Scf00287g13009, Peinf101Scf00287g15026, Peinf101Scf00287g17023, Peinf101Scf00288g03012, Peinf101Scf00288g04006, Peinf101Scf00288g15018, Peinf101Scf00289g01011, Peinf101Scf00289g01015, Peinf101Scf00289g11005, Peinf101Scf00293g06012, Peinf101Scf00294g01016, Peinf101Scf00295g01020,
Peinf101Scf00296g04012, Peinf101Scf00297g04004, Peinf101Scf00300g06008, Peinf101Scf00302g01003, Peinf101Scf00303g09022, Peinf101Scf00304g22002, Peinf101Scf00306g00010, Peinf101Scf00312g00021, Peinf101Scf00317g02033, Peinf101Scf00317g03030, Peinf101Scf00318g14007, Peinf101Scf00318g14016, Peinf101Scf00321g01018, Peinf101Scf00321g04001, Peinf101Scf00321g05015, Peinf101Scf00321g05021, Peinf101Scf00321g06014, Peinf101Scf00325g00004, Peinf101Scf00328g09013, Peinf101Scf00328g12007, Peinf101Scf00330g01013, Peinf101Scf00330g05005, Peinf101Scf00333g01006, Peinf101Scf00335g05003, Peinf101Scf00336g02026,
Peinf101Scf00336g08016, Peinf101Scf00336g12024, Peinf101Scf00336g16012, Peinf101Scf00336g21001, Peinf101Scf00336g23022, Peinf101Scf00337g05044, Peinf101Scf00338g08016, Peinf101Scf00339g03022, Peinf101Scf00339g05020, Peinf101Scf00339g05023, Peinf101Scf00342g12012, Peinf101Scf00345g05019, Peinf101Scf00345g05021, Peinf101Scf00345g05027, Peinf101Scf00351g11014, Peinf101Scf00355g00012, Peinf101Scf00355g03016, Peinf101Scf00356g00031, Peinf101Scf00357g02021, Peinf101Scf00357g07028, Peinf101Scf00357g09025, Peinf101Scf00357g11004, Peinf101Scf00357g11022, Peinf101Scf00358g03018, Peinf101Scf00359g00017,
Peinf101Scf00359g00019, Peinf101Scf00359g04023, Peinf101Scf00359g04024, Peinf101Scf00359g06033, Peinf101Scf00362g05011, Peinf101Scf00363g03015, Peinf101Scf00363g04027, Peinf101Scf00363g06021, Peinf101Scf00364g03018, Peinf101Scf00364g04023, Peinf101Scf00364g06013, Peinf101Scf00364g09003, Peinf101Scf00364g09016, Peinf101Scf00364g12005, Peinf101Scf00364g12006, Peinf101Scf00366g02021, Peinf101Scf00370g00006, Peinf101Scf00370g03017, Peinf101Scf00370g09001, Peinf101Scf00371g01024, Peinf101Scf00371g04029, Peinf101Scf00373g09024, Peinf101Scf00373g18020, Peinf101Scf00373g19015, Peinf101Scf00373g22015,
Peinf101Scf00373g28013, Peinf101Scf00373g29001, Peinf101Scf00373g37012, Peinf101Scf00376g00018, Peinf101Scf00376g01010, Peinf101Scf00377g01024, Peinf101Scf00381g16015, Peinf101Scf00382g02010, Peinf101Scf00382g12002, Peinf101Scf00382g16017, Peinf101Scf00384g00012, Peinf101Scf00384g03008, Peinf101Scf00384g04015, Peinf101Scf00384g07035, Peinf101Scf00384g09018, Peinf101Scf00384g09024, Peinf101Scf00386g02020, Peinf101Scf00386g07018, Peinf101Scf00391g01012, Peinf101Scf00391g01014, Peinf101Scf00392g00004, Peinf101Scf00392g01004, Peinf101Scf00392g01018, Peinf101Scf00392g01021, Peinf101Scf00393g02016,
Peinf101Scf00393g02018, Peinf101Scf00393g04002, Peinf101Scf00393g04008, Peinf101Scf00394g07018, Peinf101Scf00394g11010, Peinf101Scf00395g02034, Peinf101Scf00395g04019, Peinf101Scf00395g04029, Peinf101Scf00395g05015, Peinf101Scf00396g00032, Peinf101Scf00397g04004, Peinf101Scf00400g00006, Peinf101Scf00400g05013, Peinf101Scf00400g06023, Peinf101Scf00400g06026, Peinf101Scf00403g11013, Peinf101Scf00404g00011, Peinf101Scf00404g00049, Peinf101Scf00405g19025, Peinf101Scf00408g04003, Peinf101Scf00408g09005, Peinf101Scf00409g01024, Peinf101Scf00409g04020, Peinf101Scf00409g05013, Peinf101Scf00410g01006,
Peinf101Scf00411g00026, Peinf101Scf00413g07014, Peinf101Scf00413g07015, Peinf101Scf00413g13038, Peinf101Scf00415g04005, Peinf101Scf00415g12004, Peinf101Scf00415g17029, Peinf101Scf00416g04018, Peinf101Scf00416g23029, Peinf101Scf00417g00023, Peinf101Scf00417g02034, Peinf101Scf00418g05004, Peinf101Scf00418g08024, Peinf101Scf00421g07002, Peinf101Scf00421g07016, Peinf101Scf00421g07017, Peinf101Scf00421g22017, Peinf101Scf00427g02012, Peinf101Scf00427g07011, Peinf101Scf00427g12013, Peinf101Scf00427g16026, Peinf101Scf00429g00001, Peinf101Scf00434g04013, Peinf101Scf00434g07019, Peinf101Scf00435g00009,
Peinf101Scf00437g01005, Peinf101Scf00437g06011, Peinf101Scf00437g06012, Peinf101Scf00438g01001, Peinf101Scf00439g00015, Peinf101Scf00439g01016, Peinf101Scf00439g02026, Peinf101Scf00441g00010, Peinf101Scf00441g03023, Peinf101Scf00441g04005, Peinf101Scf00441g08052, Peinf101Scf00442g00004, Peinf101Scf00442g00013, Peinf101Scf00442g04002, Peinf101Scf00442g04017, Peinf101Scf00443g09010, Peinf101Scf00443g11006, Peinf101Scf00444g13001, Peinf101Scf00445g18020, Peinf101Scf00445g20017, Peinf101Scf00445g22020, Peinf101Scf00446g00030, Peinf101Scf00447g04022, Peinf101Scf00452g00012, Peinf101Scf00452g10008,
Peinf101Scf00456g03019, Peinf101Scf00457g09037, Peinf101Scf00457g15006, Peinf101Scf00457g25025, Peinf101Scf00457g27007, Peinf101Scf00458g02015, Peinf101Scf00459g01015, Peinf101Scf00459g02017, Peinf101Scf00459g03023, Peinf101Scf00459g05030, Peinf101Scf00461g01024, Peinf101Scf00461g02025, Peinf101Scf00461g04020, Peinf101Scf00461g06001, Peinf101Scf00461g07002, Peinf101Scf00464g06002, Peinf101Scf00464g07005, Peinf101Scf00464g09016, Peinf101Scf00465g03026, Peinf101Scf00468g00014, Peinf101Scf00468g01021, Peinf101Scf00468g02025, Peinf101Scf00468g02031, Peinf101Scf00468g03017, Peinf101Scf00468g06014,
Peinf101Scf00469g00003, Peinf101Scf00469g04009, Peinf101Scf00470g05028, Peinf101Scf00471g01033, Peinf101Scf00471g03021, Peinf101Scf00471g03023, Peinf101Scf00471g04013, Peinf101Scf00471g04019, Peinf101Scf00471g04026, Peinf101Scf00471g09013, Peinf101Scf00471g10015, Peinf101Scf00471g11020, Peinf101Scf00471g11024, Peinf101Scf00471g13009, Peinf101Scf00471g14002, Peinf101Scf00471g17025, Peinf101Scf00471g18005, Peinf101Scf00471g18048, Peinf101Scf00471g18050, Peinf101Scf00472g06009, Peinf101Scf00475g00006, Peinf101Scf00475g00011, Peinf101Scf00475g17004, Peinf101Scf00475g22010, Peinf101Scf00476g11009,
Peinf101Scf00476g12014, Peinf101Scf00476g12016, Peinf101Scf00477g16005, Peinf101Scf00478g02002, Peinf101Scf00478g15009, Peinf101Scf00480g09005, Peinf101Scf00480g11010, Peinf101Scf00482g01034, Peinf101Scf00482g02007, Peinf101Scf00482g02011, Peinf101Scf00482g02024, Peinf101Scf00482g05014, Peinf101Scf00482g06003, Peinf101Scf00482g06040, Peinf101Scf00482g06042, Peinf101Scf00482g08033, Peinf101Scf00485g05010, Peinf101Scf00487g01007, Peinf101Scf00487g02002, Peinf101Scf00487g04023, Peinf101Scf00487g06013, Peinf101Scf00487g09022, Peinf101Scf00487g11012, Peinf101Scf00487g15003, Peinf101Scf00487g16020,
Peinf101Scf00487g18015, Peinf101Scf00487g19010, Peinf101Scf00488g00001, Peinf101Scf00493g00004, Peinf101Scf00493g00030, Peinf101Scf00494g00007, Peinf101Scf00494g03011, Peinf101Scf00495g04010, Peinf101Scf00500g01009, Peinf101Scf00500g01012, Peinf101Scf00500g02021, Peinf101Scf00500g02025, Peinf101Scf00500g03003, Peinf101Scf00500g03024, Peinf101Scf00500g04024, Peinf101Scf00500g05021, Peinf101Scf00500g06038, Peinf101Scf00500g07001, Peinf101Scf00500g09019, Peinf101Scf00500g10003, Peinf101Scf00500g10039, Peinf101Scf00500g11028, Peinf101Scf00500g13004, Peinf101Scf00500g13007, Peinf101Scf00500g16011,
Peinf101Scf00500g18001, Peinf101Scf00500g18029, Peinf101Scf00500g20023, Peinf101Scf00501g00006, Peinf101Scf00501g04010, Peinf101Scf00504g05016, Peinf101Scf00504g08013, Peinf101Scf00504g13010, Peinf101Scf00504g17002, Peinf101Scf00506g00020, Peinf101Scf00506g00021, Peinf101Scf00506g00022, Peinf101Scf00506g02014, Peinf101Scf00506g02038, Peinf101Scf00506g05012, Peinf101Scf00506g10024, Peinf101Scf00506g11002, Peinf101Scf00506g11025, Peinf101Scf00506g14019, Peinf101Scf00506g18001, Peinf101Scf00507g05011, Peinf101Scf00509g04003, Peinf101Scf00511g01009, Peinf101Scf00514g03014, Peinf101Scf00514g05005,
Peinf101Scf00514g05008, Peinf101Scf00514g09018, Peinf101Scf00514g15012, Peinf101Scf00515g18003, Peinf101Scf00516g03009, Peinf101Scf00517g00023, Peinf101Scf00520g07009, Peinf101Scf00522g04018, Peinf101Scf00522g04021, Peinf101Scf00522g05011, Peinf101Scf00523g04024, Peinf101Scf00524g00005, Peinf101Scf00525g00003, Peinf101Scf00526g05015, Peinf101Scf00526g05016, Peinf101Scf00527g02006, Peinf101Scf00527g14018, Peinf101Scf00529g02013, Peinf101Scf00530g02012, Peinf101Scf00532g01004, Peinf101Scf00534g03014, Peinf101Scf00536g04016, Peinf101Scf00536g14016, Peinf101Scf00536g15028, Peinf101Scf00537g16005,
Peinf101Scf00540g03015, Peinf101Scf00540g04035, Peinf101Scf00540g05024, Peinf101Scf00540g05026, Peinf101Scf00543g01019, Peinf101Scf00543g11005, Peinf101Scf00544g01022, Peinf101Scf00544g03002, Peinf101Scf00545g03021, Peinf101Scf00545g06017, Peinf101Scf00545g07016, Peinf101Scf00546g02013, Peinf101Scf00546g02018, Peinf101Scf00546g06029, Peinf101Scf00548g02018, Peinf101Scf00549g05025, Peinf101Scf00549g06023, Peinf101Scf00551g00007, Peinf101Scf00553g00015, Peinf101Scf00553g00022, Peinf101Scf00554g03013, Peinf101Scf00554g05005, Peinf101Scf00554g05017, Peinf101Scf00554g05018, Peinf101Scf00557g01002,
Peinf101Scf00557g03009, Peinf101Scf00558g02017, Peinf101Scf00558g05016, Peinf101Scf00558g08002, Peinf101Scf00558g09007, Peinf101Scf00559g09001, Peinf101Scf00559g10012, Peinf101Scf00559g14003, Peinf101Scf00559g16004, Peinf101Scf00559g17001, Peinf101Scf00559g17002, Peinf101Scf00559g18002, Peinf101Scf00562g10022, Peinf101Scf00564g17001, Peinf101Scf00567g00016, Peinf101Scf00567g02042, Peinf101Scf00567g02050, Peinf101Scf00567g05003, Peinf101Scf00567g05014, Peinf101Scf00567g05016, Peinf101Scf00567g06011, Peinf101Scf00569g06025, Peinf101Scf00569g09013, Peinf101Scf00570g00009, Peinf101Scf00570g03004,
Peinf101Scf00571g02006, Peinf101Scf00571g04010, Peinf101Scf00571g08015, Peinf101Scf00571g18008, Peinf101Scf00571g18015, Peinf101Scf00571g20004, Peinf101Scf00571g21014, Peinf101Scf00571g23004, Peinf101Scf00571g26010, Peinf101Scf00571g30010, Peinf101Scf00575g01030, Peinf101Scf00575g03002, Peinf101Scf00575g04021, Peinf101Scf00576g02002, Peinf101Scf00577g03006, Peinf101Scf00577g03009, Peinf101Scf00577g05016, Peinf101Scf00578g02014, Peinf101Scf00578g02018, Peinf101Scf00578g04018, Peinf101Scf00579g00015, Peinf101Scf00580g02021, Peinf101Scf00582g03006, Peinf101Scf00584g01012, Peinf101Scf00586g03009,
Peinf101Scf00586g10027, Peinf101Scf00587g01005, Peinf101Scf00590g12018, Peinf101Scf00590g21022, Peinf101Scf00590g28003, Peinf101Scf00590g37005, Peinf101Scf00590g42003, Peinf101Scf00594g00001, Peinf101Scf00594g10013, Peinf101Scf00594g10015, Peinf101Scf00594g12009, Peinf101Scf00594g14027, Peinf101Scf00594g14030, Peinf101Scf00594g14031, Peinf101Scf00594g14032, Peinf101Scf00594g14036, Peinf101Scf00594g16002, Peinf101Scf00594g19023, Peinf101Scf00594g21008, Peinf101Scf00594g22022, Peinf101Scf00600g07004, Peinf101Scf00600g09021, Peinf101Scf00604g00011, Peinf101Scf00604g00013, Peinf101Scf00604g01021,
Peinf101Scf00604g01026, Peinf101Scf00606g01021, Peinf101Scf00606g02020, Peinf101Scf00606g04016, Peinf101Scf00606g07017, Peinf101Scf00606g08018, Peinf101Scf00610g10016, Peinf101Scf00613g00014, Peinf101Scf00614g06035, Peinf101Scf00614g13014, Peinf101Scf00620g03018, Peinf101Scf00620g05009, Peinf101Scf00620g07016, Peinf101Scf00622g01002, Peinf101Scf00628g00017, Peinf101Scf00629g06006, Peinf101Scf00629g07021, Peinf101Scf00633g03023, Peinf101Scf00633g05029, Peinf101Scf00633g05036, Peinf101Scf00633g06025, Peinf101Scf00633g07004, Peinf101Scf00634g02018, Peinf101Scf00639g01015, Peinf101Scf00641g01013,
Peinf101Scf00641g01014, Peinf101Scf00641g01033, Peinf101Scf00645g03009, Peinf101Scf00645g05011, Peinf101Scf00645g08021, Peinf101Scf00648g00001, Peinf101Scf00650g07028, Peinf101Scf00650g07037, Peinf101Scf00650g08027, Peinf101Scf00650g09017, Peinf101Scf00650g10009, Peinf101Scf00650g11030, Peinf101Scf00650g13047, Peinf101Scf00650g14033, Peinf101Scf00650g15004, Peinf101Scf00650g18030, Peinf101Scf00650g20026, Peinf101Scf00650g20040, Peinf101Scf00650g29060, Peinf101Scf00652g00016, Peinf101Scf00652g02001, Peinf101Scf00652g08004, Peinf101Scf00652g08019, Peinf101Scf00652g08022, Peinf101Scf00652g12007,
Peinf101Scf00652g13005, Peinf101Scf00655g12001, Peinf101Scf00657g03026, Peinf101Scf00657g05018, Peinf101Scf00657g05024, Peinf101Scf00657g06001, Peinf101Scf00660g01018, Peinf101Scf00661g00018, Peinf101Scf00661g00022, Peinf101Scf00661g01001, Peinf101Scf00661g01028, Peinf101Scf00661g02041, Peinf101Scf00661g04007, Peinf101Scf00661g05011, Peinf101Scf00661g05059, Peinf101Scf00664g01028, Peinf101Scf00664g06008, Peinf101Scf00664g08011, Peinf101Scf00665g02030, Peinf101Scf00665g03003, Peinf101Scf00665g06022, Peinf101Scf00665g07012, Peinf101Scf00665g07034, Peinf101Scf00665g08043, Peinf101Scf00665g15035,
Peinf101Scf00665g18005, Peinf101Scf00665g19001, Peinf101Scf00665g24017, Peinf101Scf00670g03019, Peinf101Scf00670g05005, Peinf101Scf00671g00004, Peinf101Scf00674g01013, Peinf101Scf00674g04008, Peinf101Scf00674g05006, Peinf101Scf00674g06003, Peinf101Scf00674g06005, Peinf101Scf00675g07017, Peinf101Scf00676g00019, Peinf101Scf00676g01008, Peinf101Scf00677g05009, Peinf101Scf00677g09011, Peinf101Scf00677g12020, Peinf101Scf00679g01022, Peinf101Scf00680g00016, Peinf101Scf00680g03021, Peinf101Scf00680g03023, Peinf101Scf00680g06003, Peinf101Scf00681g00004, Peinf101Scf00682g01011, Peinf101Scf00682g01012,
Peinf101Scf00682g01059, Peinf101Scf00682g01070, Peinf101Scf00688g09011, Peinf101Scf00688g11022, Peinf101Scf00689g00015, Peinf101Scf00692g00014, Peinf101Scf00692g02009, Peinf101Scf00692g16008, Peinf101Scf00692g17007, Peinf101Scf00692g19020, Peinf101Scf00692g21025, Peinf101Scf00695g00001, Peinf101Scf00696t00003, Peinf101Scf00699g01018, Peinf101Scf00699g02021, Peinf101Scf00702g07015, Peinf101Scf00702g08020, Peinf101Scf00702g13012, Peinf101Scf00702g13017, Peinf101Scf00707g00006, Peinf101Scf00710g03031, Peinf101Scf00713g02006, Peinf101Scf00713g03023, Peinf101Scf00713g05018, Peinf101Scf00713g06009,
Peinf101Scf00713g08006, Peinf101Scf00713g09021, Peinf101Scf00713g10024, Peinf101Scf00713g11026, Peinf101Scf00714g00002, Peinf101Scf00714g05018, Peinf101Scf00714g05022, Peinf101Scf00716g03007, Peinf101Scf00719g01005, Peinf101Scf00722g00007, Peinf101Scf00723g00001, Peinf101Scf00723g06017, Peinf101Scf00724g00017, Peinf101Scf00728g05035, Peinf101Scf00728g05036, Peinf101Scf00728g05037, Peinf101Scf00731g00020, Peinf101Scf00731g01039, Peinf101Scf00732g01016, Peinf101Scf00732g01019, Peinf101Scf00732g01021, Peinf101Scf00733g05002, Peinf101Scf00734g01019, Peinf101Scf00734g06016, Peinf101Scf00735g03003,
Peinf101Scf00735g08004, Peinf101Scf00735g10002, Peinf101Scf00736g04017, Peinf101Scf00736g11006, Peinf101Scf00736g18019, Peinf101Scf00736g23017, Peinf101Scf00736g27002, Peinf101Scf00736g29005, Peinf101Scf00737g03013, Peinf101Scf00737g03014, Peinf101Scf00737g05013, Peinf101Scf00741g05010, Peinf101Scf00743g02025, Peinf101Scf00743g06018, Peinf101Scf00743g06019, Peinf101Scf00743g06020, Peinf101Scf00743g07017, Peinf101Scf00747g00016, Peinf101Scf00747g02032, Peinf101Scf00747t02002, Peinf101Scf00750g02025, Peinf101Scf00750g05020, Peinf101Scf00753g13021, Peinf101Scf00753g15010, Peinf101Scf00753g15018,
Peinf101Scf00753g18019, Peinf101Scf00755g00011, Peinf101Scf00756g02017, Peinf101Scf00762g01006, Peinf101Scf00762g02006, Peinf101Scf00762g10004, Peinf101Scf00762g12016, Peinf101Scf00763g01026, Peinf101Scf00763g05028, Peinf101Scf00766g06014, Peinf101Scf00772g02013, Peinf101Scf00774g00003, Peinf101Scf00774g00007, Peinf101Scf00774g04004, Peinf101Scf00774t03001, Peinf101Scf00776g00030, Peinf101Scf00777g02027, Peinf101Scf00777g03004, Peinf101Scf00777g03005, Peinf101Scf00782g00017, Peinf101Scf00782g01030, Peinf101Scf00782g01039, Peinf101Scf00782g02024, Peinf101Scf00782g04004, Peinf101Scf00782g05004,
Peinf101Scf00782g11007, Peinf101Scf00782g12031, Peinf101Scf00782g16003, Peinf101Scf00782g19033, Peinf101Scf00783g00012, Peinf101Scf00784g02019, Peinf101Scf00787g02037, Peinf101Scf00787g02038, Peinf101Scf00789g01015, Peinf101Scf00789g04019, Peinf101Scf00789g08021, Peinf101Scf00790t00001, Peinf101Scf00791g00028, Peinf101Scf00791g00039, Peinf101Scf00791g01018, Peinf101Scf00791g01030, Peinf101Scf00791g02013, Peinf101Scf00791g06002, Peinf101Scf00791g07019, Peinf101Scf00791g09028, Peinf101Scf00791g13022, Peinf101Scf00791t08001, Peinf101Scf00792g00016, Peinf101Scf00792g00018, Peinf101Scf00792g03013,
Peinf101Scf00793g02022, Peinf101Scf00793g07002, Peinf101Scf00793g11027, Peinf101Scf00793g12002, Peinf101Scf00796g00014, Peinf101Scf00796g03005, Peinf101Scf00796g03025, Peinf101Scf00797g02006, Peinf101Scf00797g11017, Peinf101Scf00797g14002, Peinf101Scf00797g17004, Peinf101Scf00807g01011, Peinf101Scf00809g00018, Peinf101Scf00809g03018, Peinf101Scf00809g06018, Peinf101Scf00809g06022, Peinf101Scf00809g07018, Peinf101Scf00811g00047, Peinf101Scf00811g00051, Peinf101Scf00813g02021, Peinf101Scf00814g01018, Peinf101Scf00815g11003, Peinf101Scf00816g06004, Peinf101Scf00816g08002, Peinf101Scf00820g00034,
Peinf101Scf00820g01004, Peinf101Scf00820g01030, Peinf101Scf00822g01003, Peinf101Scf00823g13007, Peinf101Scf00823g14005, Peinf101Scf00824g02018, Peinf101Scf00824g02026, Peinf101Scf00824g07024, Peinf101Scf00824g07045, Peinf101Scf00829g00010, Peinf101Scf00832g03004, Peinf101Scf00832g09004, Peinf101Scf00834g01010, Peinf101Scf00834g01011, Peinf101Scf00835g00020, Peinf101Scf00835g05017, Peinf101Scf00835g06027, Peinf101Scf00835g09002, Peinf101Scf00835g09025, Peinf101Scf00835g11006, Peinf101Scf00837g05008, Peinf101Scf00838g04008, Peinf101Scf00839g02006, Peinf101Scf00845g00008, Peinf101Scf00845g01013,
Peinf101Scf00845g01014, Peinf101Scf00848g05016, Peinf101Scf00848g07006, Peinf101Scf00848g11001, Peinf101Scf00848g14009, Peinf101Scf00850g03004, Peinf101Scf00850g05006, Peinf101Scf00857g07014, Peinf101Scf00857g09021, Peinf101Scf00861g03022, Peinf101Scf00871g08017, Peinf101Scf00872g05016, Peinf101Scf00872g10030, Peinf101Scf00872g14007, Peinf101Scf00872g15032, Peinf101Scf00872g15034, Peinf101Scf00872g15054, Peinf101Scf00873g00019, Peinf101Scf00873g00022, Peinf101Scf00876g06006, Peinf101Scf00879g01008, Peinf101Scf00879g04004, Peinf101Scf00879g10014, Peinf101Scf00882g02017, Peinf101Scf00883g04009,
Peinf101Scf00883g13004, Peinf101Scf00887g01030, Peinf101Scf00887g04005, Peinf101Scf00887g04013, Peinf101Scf00887g04018, Peinf101Scf00887g05030, Peinf101Scf00887g05032, Peinf101Scf00887g05037, Peinf101Scf00888g01002, Peinf101Scf00888g02010, Peinf101Scf00888g04014, Peinf101Scf00888g04015, Peinf101Scf00889g00013, Peinf101Scf00889g00020, Peinf101Scf00889g00022, Peinf101Scf00889g01002, Peinf101Scf00889g01044, Peinf101Scf00889g02005, Peinf101Scf00889g03031, Peinf101Scf00889g07002, Peinf101Scf00889g07007, Peinf101Scf00889g07042, Peinf101Scf00889g08031, Peinf101Scf00889g08038, Peinf101Scf00889g09017
